Pcdh10
Organism: Rattus norvegicus (translated from human by orthology)
Evidence: text mining, prediction, high-throughput screens or automatic expansion of pathway diagrams; not curated as such by hand
Identifier: D3ZRX7

Text-mined or predicted regulation:
1. A0A8J8XG14 induces transcription of Pcdh10 [ExTRI; PMID 16247458]
2. E2f4 regulates transcription of Pcdh10 [HTRIdb, PAZAR, DoRothEA confidence D; PMID 17531812]
3. Mef2a induces transcription of Pcdh10 [ExTRI; PMID 23260144]
4. Pax3 induces transcription of Pcdh10 [ExTRI; PMID 21237250]
5. Transcription factors without a cited paper, each regulates transcription of Pcdh10: A0A8I5ZMQ8 [ENCODE-proximal, PAZAR, DoRothEA confidence D]; A0A8I6AEB9 [ReMap, DoRothEA confidence D]; A6IHU9 [ARACNe-GTEx, PAZAR, DoRothEA confidence D]; Egr1, Fos, Foxa1, Gata2, Gata3, Hnf4a, Mitf, Prdm14, Runx1, Tfap2c, Tp53 [PAZAR, DoRothEA confidence D]